A KEGG organism pathway
Organism: Providencia vermicola (Prokaryotes > Bacteria > Enterobacteria > Providencia)
The steps and any description are KEGG's general ones. This genome's genes are matched to them by orthology.

[Genes]
  rnc (G3341_07035): ribonuclease III [K03685; EC 3.1.26.3]
  orn (G3341_18050): oligoribonuclease [K13288; EC 3.1.-.-]

The pathway described above: Ribosome biogenesis in eukaryotes - Providencia vermicola
KEGG pathway pvc03008
Class: Genetic Information Processing > Translation
